Organism: Bos taurus

Receptors in cell-cell communication lists:
ERBB3: listed by ConnectomeDB2025; inferred from the human pair; PMID 9168114, 9168115
ERBB4: listed by ConnectomeDB2025; inferred from the human pair; PMID 9168114, 9168115

Ligand: NRG2